Predicted complex PDGFA-RDH8
Organism: Homo sapiens
Complex Portal accession: CPX-25688

Components:
PDGFA (Platelet-derived growth factor subunit A, UniProt P04085)
RDH8 (Retinol dehydrogenase 8, UniProt Q9NYR8)

hu.MAP: huMAP3_00370.1
Evidence: machine learning method evidence used in automatic assertion (ECO:0008004)